# Chromatin organisation > post-translational histone modification > histone acetylation > NuA4 histone acetyltransferase complex > TINTIN module > methylation reader component *(MRG1/2)

Organism: Solanum tuberosum
Source: MapMan bin assignment (Mercator4 v7, UniTato)

Genes assigned to this bin (2):
- Soltu.DM.02G028170
- Soltu.DM.04G033160

Identifier: 11.3.2.1.3.2
Parent bin: Chromatin organisation > post-translational histone modification > histone acetylation > NuA4 histone acetyltransferase complex > TINTIN module
